Pathway: Benzoate degradation - Niveispirillum cyanobacteriorum
KEGG pathway ncb00362
Organism: Niveispirillum cyanobacteriorum (Prokaryotes > Bacteria > Alphaproteobacteria > Niveispirillum)
Genes are placed on KEGG's reference pathway by orthology. The organism may not use every step.
Class: Metabolism > Xenobiotics biodegradation and metabolism

Reactions
  2-Hydroxycyclohexane-1-carbonyl-CoA => 2-Oxocyclohexane-1-carbonyl-CoA. 2-Hydroxycyclohexane-1-carbonyl-CoA + NAD+ <=> 2-Oxocyclohexane-1-carbonyl-CoA + NADH + H+ (R05582, EC 1.1.1.-). Catalysed by 2-hydroxycyclohexanecarboxyl-CoA dehydrogenase: C0V82_17310.
  Cyclohexane-1-carboxylate => trans-4-Hydroxycyclohexanecarboxylate. Cyclohexane-1-carboxylate + 2 Reduced ferredoxin + Oxygen + 2 H+ <=> trans-4-Hydroxycyclohexanecarboxylate + 2 Oxidized ferredoxin + H2O (R13327, EC 1.14.15.40). Catalysed by 3-phenylpropionate/trans-cinnamate dioxygenase ferredoxin reductase component: C0V82_25540; ferredoxin, 2Fe-2S: C0V82_14925, C0V82_25765.
  2-Hydroxy-2,4-pentadienoate => 4-Hydroxy-2-oxopentanoate. 2-Hydroxy-2,4-pentadienoate + H2O <=> 4-Hydroxy-2-oxopentanoate (R02601, EC 4.2.1.80). Catalysed by 2-keto-4-pentenoate hydratase: C0V82_01350, C0V82_23960.
  4-Hydroxy-2-oxopentanoate => Acetaldehyde + Pyruvate. Acetaldehyde + Pyruvate <=> 4-Hydroxy-2-oxopentanoate (R00750, EC 4.1.3.39). Catalysed by 4-hydroxy 2-oxovalerate aldolase: dmpG (C0V82_21140), C0V82_23400.
  Acetaldehyde <=> Acetyl-CoA. Acetaldehyde + CoA + NAD+ <=> Acetyl-CoA + NADH + H+ (R00228, EC 1.2.1.10). Catalysed by acetaldehyde dehydrogenase: C0V82_21145.
  2-Hydroxymuconate semialdehyde => 2-Hydroxymuconate. 2-Hydroxymuconate semialdehyde + NAD+ + H2O <=> 2-Hydroxymuconate + NADH + H+ (R02762, EC 1.2.1.85). Catalysed by aminomuconate-semialdehyde/2-hydroxymuconate-6-semialdehyde dehydrogenase: C0V82_23395.
  2-Hydroxymuconate <=> gamma-Oxalocrotonate (R03966, EC 5.3.2.6). Catalysed by 4-oxalocrotonate tautomerase: C0V82_09765.
  gamma-Oxalocrotonate => 2-Hydroxy-2,4-pentadienoate. gamma-Oxalocrotonate <=> 2-Hydroxy-2,4-pentadienoate + CO2 (R02602, EC 4.1.1.77). Catalysed by 2-oxo-3-hexenedioate decarboxylase: C0V82_23405.
  3-Oxoadipyl-CoA => Succinyl-CoA + Acetyl-CoA. Succinyl-CoA + Acetyl-CoA <=> CoA + 3-Oxoadipyl-CoA (R00829, EC 2.3.1.16, 2.3.1.174). Catalysed by acetyl-CoA acyltransferase: C0V82_04985; 3-oxoadipyl-CoA thiolase: pcaF (C0V82_12825).
  3,4-Dihydroxybenzoate => 4-Carboxy-2-hydroxymuconate semialdehyde. 3,4-Dihydroxybenzoate + Oxygen <=> 4-Carboxy-2-hydroxymuconate semialdehyde (R01632, EC 1.13.11.8). Catalysed by protocatechuate 4,5-dioxygenase, alpha chain: ligA (C0V82_22495); protocatechuate 4,5-dioxygenase, beta chain: C0V82_22500.
  Parapyruvate => Pyruvate. Parapyruvate <=> 2 Pyruvate (R00008, EC 4.1.3.17). Catalysed by 4-hydroxy-4-methyl-2-oxoglutarate aldolase: C0V82_17865, ligK (C0V82_22475).
  4-Hydroxybenzoate <=> 3,4-Dihydroxybenzoate. 4-Hydroxybenzoate + Oxygen + NADPH + H+ <=> 3,4-Dihydroxybenzoate + NADP+ + H2O (R01298, EC 1.14.13.2). Catalysed by p-hydroxybenzoate 3-monooxygenase: pobA (C0V82_19215).
  3-Hydroxypimeloyl-CoA => 3-Oxopimeloyl-CoA. 3-Hydroxypimeloyl-CoA + NAD+ <=> 3-Oxopimeloyl-CoA + NADH + H+ (R05305, EC 1.1.1.35). Catalysed by 3-hydroxyacyl-CoA dehydrogenase: C0V82_04980, C0V82_15005.
  3-Oxopimeloyl-CoA => Glutaryl-CoA. 3-Oxopimeloyl-CoA + CoA <=> Glutaryl-CoA + Acetyl-CoA (R05586, EC 2.3.1.16). Catalysed by acetyl-CoA acyltransferase: C0V82_04985.
  Glutaryl-CoA => Crotonoyl-CoA. Glutaryl-CoA + Electron-transferring flavoprotein <=> Crotonoyl-CoA + Reduced electron-transferring flavoprotein + CO2 (R02488, EC 1.3.8.6). Catalysed by glutaryl-CoA dehydrogenase: C0V82_25420.
  Crotonoyl-CoA => (S)-3-Hydroxybutanoyl-CoA. (S)-3-Hydroxybutanoyl-CoA <=> Crotonoyl-CoA + H2O (R03026, EC 4.2.1.17). Catalysed by enoyl-CoA hydratase: C0V82_23500.
  (S)-3-Hydroxybutanoyl-CoA => Acetoacetyl-CoA. (S)-3-Hydroxybutanoyl-CoA + NADP+ <=> Acetoacetyl-CoA + NADPH + H+ (R01976, EC 1.1.1.157). Catalysed by 3-hydroxybutyryl-CoA dehydrogenase: C0V82_11270, C0V82_12835, C0V82_22830.
  Acetoacetyl-CoA => Acetyl-CoA. 2 Acetyl-CoA <=> CoA + Acetoacetyl-CoA (R00238, EC 2.3.1.16, 2.3.1.9). Catalysed by acetyl-CoA C-acetyltransferase: C0V82_09195, C0V82_19400, C0V82_23505, C0V82_25570; acetyl-CoA acyltransferase: C0V82_04985.
  2-Hydroxy-2-hydropyrone-4,6-dicarboxylate => 2-Pyrone-4,6-dicarboxylate. 2-Hydroxy-2-hydropyrone-4,6-dicarboxylate + NAD+ <=> 2-Pyrone-4,6-dicarboxylate + NADH + H+ (R04278, EC 1.1.1.312). Catalysed by 2-hydroxy-4-carboxymuconate semialdehyde hemiacetal dehydrogenase: C0V82_22505.
  2-Pyrone-4,6-dicarboxylate => (1E)-4-Oxobut-1-ene-1,2,4-tricarboxylate. 2-Pyrone-4,6-dicarboxylate + H2O <=> (1E)-4-Oxobut-1-ene-1,2,4-tricarboxylate (R04277, EC 3.1.1.57). Catalysed by 2-pyrone-4,6-dicarboxylate lactonase: C0V82_22465.
  (1E)-4-Oxobut-1-ene-1,2,4-tricarboxylate => 4-Carboxy-4-hydroxy-2-oxoadipate. 4-Carboxy-4-hydroxy-2-oxoadipate <=> (1E)-4-Oxobut-1-ene-1,2,4-tricarboxylate + H2O (R04478, EC 4.2.1.83). Catalysed by 4-oxalmesaconate hydratase: C0V82_20155, C0V82_22490.
  4-Carboxy-4-hydroxy-2-oxoadipate <=> Oxaloacetate + Pyruvate (R00350, EC 4.1.3.17). Catalysed by 4-hydroxy-4-methyl-2-oxoglutarate aldolase: C0V82_17865, ligK.
  (1E)-4-Oxobut-1-ene-1,2,4-tricarboxylate <=> (1E,3E)-4-Hydroxybuta-1,3-diene-1,2,4-tricarboxylate (R07839, EC 5.3.2.8). Catalysed by 4-oxalomesaconate tautomerase: C0V82_22470.
  2-Hydroxy-2-hydropyrone-4,6-dicarboxylate => 2-Pyrone-4,6-dicarboxylate. 2-Hydroxy-2-hydropyrone-4,6-dicarboxylate + NADP+ <=> 2-Pyrone-4,6-dicarboxylate + NADPH + H+ (R04279, EC 1.1.1.312). Catalysed by 2-hydroxy-4-carboxymuconate semialdehyde hemiacetal dehydrogenase: C0V82_22505.
